# Nucleotide metabolism > pyrimidines > catabolism > pseudouridine catabolic pathway > pseudouridine monophosphate glycosylase (PUMY)

Organism: Zea mays
Source: MapMan bin assignment (PLAZA 5.0)

Genes assigned to this bin (1):
- LOC100282483 (pseudouridine-5'-phosphate glycosidase)

Identifier: 6.2.4.7.2
Parent bin: Nucleotide metabolism > pyrimidines > catabolism > pseudouridine catabolic pathway
